One subsystem of EMBL GEMs Micromonospora yangpuensis DSM 45577, a genome-scale metabolic model of Micromonospora yangpuensis DSM 45577: 21 reactions and 28 genes.
The model file names no subsystems; reactions are grouped by the subsystem or pathway that their identifiers have in BiGG, VMH, KEGG or MetaCyc, so a group may be only a fragment of its pathway.

1. Alcohol dehydrogenase (ethanol, NADP), EC 1.1.1.1, 1.1.1.184, 1.1.1.2
   Ethanol + Nicotinamide adenine dinucleotide phosphate ⇌ Acetaldehyde + H+ + Nicotinamide adenine dinucleotide phosphate - reduced  (cytosol)
   Genes: WP_091436274.1

2. Enolase, EC 4.2.1.11
   D-Glycerate 2-phosphate ⇌ H2O + Phosphoenolpyruvate  (cytosol)
   Genes: WP_091434789.1

3. Pyruvate kinase, EC 2.7.1.40
   ADP + H+ + Phosphoenolpyruvate → ATP + Pyruvate  (cytosol)
   Genes: WP_091438698.1 or WP_091440928.1

4. Pyruvate dehydrogenase, EC 2.3.1.12
   Coenzyme A + Nicotinamide adenine dinucleotide + Pyruvate → Acetyl-CoA + CO2 + Nicotinamide adenine dinucleotide - reduced  (cytosol)
   Genes: WP_091432829.1 and WP_091441427.1 and WP_091446931.1

5. Glucose 6 phosphate isomerase, EC 5.3.1.9
   Beta D glucose 6 phosphate ⇌ D-Fructose 6-phosphate  (cytosol)
   Genes: WP_091440732.1

6. Phosphofructokinase, EC 2.7.1.11
   ATP + D-Fructose 6-phosphate → ADP + D-Fructose 1,6-bisphosphate + H+  (cytosol)
   Genes: WP_091446398.1 or (WP_091446398.1 and WP_091446842.1)

7. Fructose-bisphosphate aldolase, EC 4.1.2.13
   D-Fructose 1,6-bisphosphate ⇌ Dihydroxyacetone phosphate + Glyceraldehyde 3-phosphate  (cytosol)
   Genes: WP_091432932.1

8. Triose-phosphate isomerase, EC 5.3.1.1
   Dihydroxyacetone phosphate ⇌ Glyceraldehyde 3-phosphate  (cytosol)
   Genes: WP_091440748.1

9. Glyceraldehyde-3-phosphate dehydrogenase, EC 1.2.1.59
   Glyceraldehyde 3-phosphate + Nicotinamide adenine dinucleotide + Phosphate ⇌ 3-Phospho-D-glyceroyl phosphate + H+ + Nicotinamide adenine dinucleotide - reduced  (cytosol)
   Genes: WP_091440754.1

10. Phosphoglycerate kinase, EC 2.7.2.3
   3-Phospho-D-glycerate + ATP ⇌ 3-Phospho-D-glyceroyl phosphate + ADP  (cytosol)
   Genes: WP_091440751.1

11. Fructose-bisphosphatase, EC 3.1.3.11
   D-Fructose 1,6-bisphosphate + H2O → D-Fructose 6-phosphate + Phosphate  (cytosol)
   Genes: WP_091434747.1

12. Glucose-6-phosphate isomerase, EC 5.3.1.9
   D-Glucose 6-phosphate ⇌ D-Fructose 6-phosphate  (cytosol)
   Genes: WP_091440732.1

13. Glycine-cleavage complex, EC 1.8.1.4
   Nicotinamide adenine dinucleotide + Dihydrolipolprotein → H+ + Nicotinamide adenine dinucleotide - reduced + Lipoylprotein  (cytosol)
   Genes: WP_091441427.1 or (WP_091433112.1 and WP_091434670.1)

14. Hexokinase (D-glucose:ATP), EC 2.7.1.2
   ATP + D-Glucose → ADP + D-Glucose 6-phosphate + H+  (cytosol)
   Genes: WP_091441264.1 or WP_091447045.1

15. PEPCK re, EC 4.1.1.32
   GTP + Oxaloacetate → CO2 + GDP + Phosphoenolpyruvate  (cytosol)
   Genes: WP_091434725.1

16. Phosphoglycerate mutase, EC 5.4.2.12
   D-Glycerate 2-phosphate ⇌ 3-Phospho-D-glycerate  (cytosol)
   Genes: WP_091433263.1 or WP_091438910.1 or WP_091447472.1

17. 1,4-alpha-glucan branching enzyme (glycogen -> bglycogen), EC 2.4.1.18
   Glycogen → Branching glycogen  (cytosol)
   Genes: WP_091436223.1

18. Glycogen debranching enzyme (bglycogen -> glycogen), EC 2.4.1.18
   Branching glycogen → Glycogen  (cytosol)
   Genes: WP_091438988.1

19. Glycogen phosphorylase
   Glycogen + Phosphate → D-Glucose 1-phosphate  (cytosol)
   Genes: WP_091436223.1 or WP_091446673.1

20. Glucose-1-phosphate adenylyltransferase, EC 2.7.7.27
   ATP + D-Glucose 1-phosphate + H+ → ADPglucose + Diphosphate  (cytosol)
   Genes: WP_091434518.1 or WP_091436233.1

21. Glycogen synthase (ADPGlc), EC 2.4.1.21
   ADPglucose → ADP + Glycogen + H+  (cytosol)

Genes: WP_091436274.1, WP_091434789.1, WP_091432932.1, WP_091434747.1, WP_091440732.1, WP_091440754.1, WP_091441427.1, WP_091433112.1, WP_091434670.1, WP_091436223.1, WP_091446673.1, WP_091438988.1, WP_091434518.1, WP_091436233.1, WP_091441264.1, WP_091447045.1, WP_091432829.1, WP_091446931.1, WP_091434725.1, WP_091446398.1, WP_091446842.1, WP_091440751.1, WP_091433263.1, WP_091438910.1, WP_091447472.1, WP_091438698.1, WP_091440928.1, WP_091440748.1

Subsystem: Glycolysis / Gluconeogenesis